Organism: Corynebacterium alimapuense. Proteins placed by automatic annotation (unreviewed entries).

Sub-pathway: L-threonine from L-aspartate
Step 1 of 5: aspartate kinase (EC 2.7.2.4). Genes: C5L39_07080 (A0A3M8K742)
  L-aspartate + ATP = 4-phospho-L-aspartate + ADP [RHEA:23776]
Step 2 of 5: aspartate-semialdehyde dehydrogenase (EC 1.2.1.11). Genes: asd (C5L39_07075, A0A3M8K7A5)
  L-aspartate 4-semialdehyde + phosphate + NADP(+) = 4-phospho-L-aspartate + NADPH + H(+) [RHEA:24284]
Step 3 of 5: homoserine dehydrogenase (EC 1.1.1.3). Genes: C5L39_07840 (A0A3M8K5B3)
  L-homoserine + NAD(+) = L-aspartate 4-semialdehyde + NADH + H(+) [RHEA:15757]
  L-homoserine + NADP(+) = L-aspartate 4-semialdehyde + NADPH + H(+) [RHEA:15761]
Step 4 of 5: homoserine kinase (EC 2.7.1.39). Genes: thrB (C5L39_07835, A0A3M8K768)
  L-homoserine + ATP = O-phospho-L-homoserine + ADP + H(+) [RHEA:13985]
Step 5 of 5: threonine synthase (EC 4.2.3.1). Genes: C5L39_04100 (A0A3M8K8N6)
  O-phospho-L-homoserine + H2O = L-threonine + phosphate [RHEA:10840]

Pathway: L-threonine biosynthesis (amino-acid biosynthesis) in Corynebacterium alimapuense.
